NADH dehydrogenase in Marinithermus hydrothermalis DSM 14884

Genome GCF_000195335.1 (Deinococcota); 14 of 15 orthologous groups present.

- NuoB, NADH:ubiquinone oxidoreductase 20 kD subunit (chain B) or related Fe-S oxidoreductase (COG0377; EC 7.1.1.2): MARKY_RS02585 (WP_013703310.1, 179 aa)
- NuoD, NADH:ubiquinone oxidoreductase 49 kD subunit (chain D) (COG0649; EC 7.1.1.2): MARKY_RS02595 (WP_148230448.1, 384 aa)
- NuoK, NADH:ubiquinone oxidoreductase subunit 11 or 4L (chain K) (COG0713; EC 7.1.1.2): MARKY_RS02630 (WP_013703319.1, 97 aa)
- NuoA, NADH:ubiquinone oxidoreductase subunit 3 (chain A) (COG0838; EC 7.1.1.2): MARKY_RS02580 (WP_013703309.1, 119 aa)
- NuoJ, NADH:ubiquinone oxidoreductase subunit 6 (chain J) (COG0839; EC 7.1.1.2): MARKY_RS02625 (WP_013703318.1, 187 aa)
- NuoC, NADH:ubiquinone oxidoreductase 27 kD subunit (chain C) (COG0852; EC 7.1.1.2): MARKY_RS02590 (WP_013703311.1, 210 aa)
- NuoH, NADH:ubiquinone oxidoreductase subunit 1 (chain H) (COG1005; EC 7.1.1.2): MARKY_RS02615 (WP_013703316.1, 330 aa)
- NuoN, NADH:ubiquinone oxidoreductase subunit 2 (chain N) (COG1007; EC 7.1.1.2): MARKY_RS02645 (WP_013703322.1, 452 aa)
- NuoM, NADH:ubiquinone oxidoreductase subunit 4 (chain M) (COG1008; EC 7.1.1.2): MARKY_RS02640 (WP_013703321.1, 473 aa)
- NuoL, Membrane H+-translocase/NADH:ubiquinone oxidoreductase subunit 5 (chain L)/Multisubunit Na+/H+ antiporter, MnhA subunit (COG1009; EC 7.1.1.2): MARKY_RS02635 (WP_013703320.1, 607 aa), MARKY_RS09880 (WP_013704743.1, 746 aa)
- NuoG, NADH dehydrogenase/NADH:ubiquinone oxidoreductase 75 kD subunit (chain G) (COG1034; EC 7.1.1.2): MARKY_RS02610 (WP_013703315.1, 816 aa)
- NuoI, Formate hydrogenlyase subunit 6/NADH:ubiquinone oxidoreductase 23 kD subunit (chain I) (COG1143; EC 7.1.1.2): MARKY_RS02620 (WP_013703317.1, 176 aa)
- NuoF, NADH:ubiquinone oxidoreductase, NADH-binding 51 kD subunit (chain F) (COG1894; EC 7.1.1.2): MARKY_RS02605 (WP_013703314.1, 442 aa)
- NuoE, NADH:ubiquinone oxidoreductase 24 kD subunit (chain E) (COG1905; EC 7.1.1.2): MARKY_RS02600 (WP_013703313.1, 200 aa)
Not found in this genome: NDUFA12 (COG3761)
